Predicted complex DEK-RTCB
Organism: Homo sapiens
Complex Portal accession: CPX-21964

Components:
1. DEK (Protein DEK, UniProt P35659)
2. RTCB (RNA-splicing ligase RTCB, UniProt Q9Y3I0)

hu.MAP: huMAP3_04351.1
Evidence: machine learning method evidence used in automatic assertion (ECO:0008004)